superpathway of polyamine biosynthesis

Organism: Amborella trichopoda
Source: AmborellaCyc enzyme list, placed on PMN pathways by enzyme name (computationally predicted pathway/genome database)

Identifier: PWYQT-94
Pathway class: Amide, Amidine, Amine, and Polyamine Biosynthesis
Sub-pathways: spermine biosynthesis; spermidine biosynthesis I
Linked pathways: L-arginine -> urea cycle -> L-arginine biosynthesis II (acetyl cycle)
Evidence in the reference record: computational

Summary (from the reference record of this pathway):
General Information: The polyamines (the most common of which are putrescine, spermidine and spermine) are a group of positively charged organic polycations that are involved in many biological processes, including binding to nucleic acids, stabilizing membranes, and stimulating several enzymes. In plants, polyamines have been involved in senescence and morphogenesis [PMID 11537482]. Their specific molecular functions in vivo are however not yet fully understood. putrescine and spermidine are found in all life forms, and spermine is found mostly in eukaryotes. putrescine is formed from L-arginine by arginine decarboxylase (ADC) (this pathway or, putatively, via putrescine biosynthesis I). [Note: putrescine can also be formed directly from L-ornithine by ornithine decarboxylase (ODC; EC 4.1.1.7). However, it has been shown in the literature that Arabidopsis thaliana most likely lacks enzymes catalyzing reaction EC 4.1.1.17 [PMID 11576438] (but is present in other plant species).] There are two flavors of the ADC pathway. In both cases L-arginine is first converted to agmatine by a biosynthetic arginine decarboxylase. However, in enterobacteria and mycobacteria agmatine is converted directly to putrescine by the enzyme agmatinase (this pathway), while in higher plants, Pseudomonas spp., Aeromonas spp., and lactic bacteria, agmatine is first hydrolyzed by agmatine deiminase into N-carbamoylputrescine and ammonia, and putrescine is formed by removal of the ureido group from N-carbamoylputrescine by the enzyme N-carbamoylputrescine amidohydrolase (this pathway). spermidine and spermine are formed by the addition of a propylamine moiety to putrescine and spermidine, catalyzed by aminopropyltransferases termed spermidine and spermine synthase, respectively. The propylamine group is transferred from S-adenosyl 3-(methylthio)propylamine, which is produced by the action of the pyruvoyl-containing enzyme adenosylmethionine decarboxylase. The other product of the aminopropyltransferase reaction is S-methyl-5'-thioadenosine (MTA), which is recycled back to L-methionine. Although, in Arabidopsis, several enzyme have been predicted to have agmanitase activity, allowing the direct conversion of agmatine into putrescine, their activity remains to be confirmed.

Reaction steps:
1. H2O + agmatine => ammonium + N-carbamoylputrescine (EC 3.5.3.12; AGMATINE-DEIMINASE-RXN)
   enzyme: agmatine deaminase, encoded by V1.0_SCAFFOLD00006.241
2. 2 H+ + N-carbamoylputrescine + H2O => putrescine + CO2 + ammonium (EC 3.5.1.53; N-CARBAMOYLPUTRESCINE-AMIDASE-RXN)
   enzyme: N-carbamoylputrescine amidohydrolase, encoded by V1.0_SCAFFOLD00040.50
[spermidine biosynthesis I]
3. S-adenosyl-L-methionine + H+ => S-adenosyl 3-(methylsulfanyl)propylamine + CO2 (EC 4.1.1.50; SAMDECARB-RXN)
   enzyme: S-adenosylmethionine decarboxylase, encoded by V1.0_SCAFFOLD00025.145, V1.0_SCAFFOLD00019.85, V1.0_SCAFFOLD00011.226, V1.0_SCAFFOLD00322.1, V1.0_SCAFFOLD00039.115
4. putrescine + S-adenosyl 3-(methylsulfanyl)propylamine => H+ + spermidine + S-methyl-5'-thioadenosine (EC 2.5.1.16; SPERMIDINESYN-RXN)
   enzyme: spermidine synthase, encoded by V1.0_SCAFFOLD00040.211, V1.0_SCAFFOLD00006.317, V1.0_SCAFFOLD00006.316, V1.0_SCAFFOLD00061.111
[spermine biosynthesis]
5. spermidine + S-adenosyl 3-(methylsulfanyl)propylamine => H+ + spermine + S-methyl-5'-thioadenosine (EC 2.5.1.22; SPERMINE-SYNTHASE-RXN)
   enzyme: spermine synthase, encoded by V1.0_SCAFFOLD00159.8
   follows step 3

Genes (12): V1.0_SCAFFOLD00006.241, V1.0_SCAFFOLD00040.50, V1.0_SCAFFOLD00025.145, V1.0_SCAFFOLD00019.85, V1.0_SCAFFOLD00011.226, V1.0_SCAFFOLD00322.1, V1.0_SCAFFOLD00039.115, V1.0_SCAFFOLD00040.211, V1.0_SCAFFOLD00006.317, V1.0_SCAFFOLD00006.316, V1.0_SCAFFOLD00061.111, V1.0_SCAFFOLD00159.8
